MapMan bin: Coenzyme metabolism > chlorophyll metabolism > chlorophyll biosynthesis > protochlorophyllide oxidoreductase (POR) activities > light-dependent POR chaperone (CPP1)
Species: Oropetium thomaeum
Database: MapMan bin assignment (PLAZA 5.0)
Identifier: 7.13.1.4.2
Parent bin: Coenzyme metabolism > chlorophyll metabolism > chlorophyll biosynthesis > protochlorophyllide oxidoreductase (POR) activities

Genes assigned to this bin (3):
- Ot_Chr2_g05967
- Ot_Chr5_g03165
- Ot_Chr9_g02314
